EMBL GEMs Aneurinibacillus tyrosinisolvens LL 002: Purine and Pyrimidine Biosynthesis
Organism: Aneurinibacillus tyrosinisolvens LL 002
22 reactions and 25 genes.
The model file names no subsystems; reactions are grouped by the subsystem or pathway that their identifiers have in BiGG, VMH, KEGG or MetaCyc, so a group may be only a fragment of its pathway.

1. Adenylosuccinate synthase (ADSS), EC 6.3.4.4
   L-Aspartate + GTP + IMP => N6-(1,2-Dicarboxyethyl)-AMP + GDP + 2 H+ + Phosphate  (cytosol)

2. Adenylsuccinate lyase (ADSL1r), EC 4.3.2.2
   N6-(1,2-Dicarboxyethyl)-AMP <=> AMP + Fumarate  (cytosol)
   Genes: WP_047152446.1

3. Adenylosuccinate lyase (ADSL2r), EC 4.3.2.2
   (S)-2-[5-Amino-1-(5-phospho-D-ribosyl)imidazole-4-carboxamido]succinate <=> 5-Amino-1-(5-Phospho-D-ribosyl)imidazole-4-carboxamide + Fumarate  (cytosol)
   Genes: WP_047152446.1

4. Phosphoribosylaminoimidazolecarboxamide formyltransferase (AICART), EC 2.1.2.3
   10-Formyltetrahydrofolate + 5-Amino-1-(5-Phospho-D-ribosyl)imidazole-4-carboxamide <=> 5-Formamido-1-(5-phospho-D-ribosyl)imidazole-4-carboxamide + 5,6,7,8-Tetrahydrofolate  (cytosol)
   Genes: WP_047152451.1

5. Phosphoribosylglycinamide formyltransferase (GARFT), EC 2.1.2.2
   10-Formyltetrahydrofolate + N1-(5-Phospho-D-ribosyl)glycinamide <=> N2-Formyl-N1-(5-phospho-D-ribosyl)glycinamide + H+ + 5,6,7,8-Tetrahydrofolate  (cytosol)
   Genes: WP_047152450.1

6. Phosphoribosylformylglycinamidine synthase (PRFGS), EC 6.3.5.3
   ATP + N2-Formyl-N1-(5-phospho-D-ribosyl)glycinamide + L-Glutamine + H2O => ADP + 2-(Formamido)-N1-(5-phospho-D-ribosyl)acetamidine + L-Glutamate + H+ + Phosphate  (cytosol)
   Genes: WP_047154344.1

7. Phosphoribosylaminoimidazole synthase (PRAIS), EC 6.3.3.1
   ATP + 2-(Formamido)-N1-(5-phospho-D-ribosyl)acetamidine => ADP + 5-amino-1-(5-phospho-D-ribosyl)imidazole + 2 H+ + Phosphate  (cytosol)
   Genes: WP_047152947.1

8. Phosphoribosylaminoimidazole carboxylase (AIRC2), EC 6.3.4.18
   5-amino-1-(5-phospho-D-ribosyl)imidazole + ATP + Bicarbonate => 5-phosphoribosyl-5-carboxyaminoimidazole + ADP + H+ + Phosphate  (cytosol)
   Genes: WP_047151407.1

9. Phosphoribosylaminoimidazole carboxylase (mutase rxn) (AIRC3), EC 5.4.99.18
   5-amino-1-(5-phospho-D-ribosyl)imidazole-4-carboxylate <=> 5-phosphoribosyl-5-carboxyaminoimidazole  (cytosol)
   Genes: WP_047151407.1

10. Aspartate carbamoyltransferase (ASPCT), EC 2.1.3.2
   L-Aspartate + Carbamoyl phosphate => N-Carbamoyl-L-aspartate + H+ + Phosphate  (cytosol)

11. Dihydroorotase (DHORTS), EC 3.5.2.3
   (S)-Dihydroorotate + H2O <=> N-Carbamoyl-L-aspartate + H+  (cytosol)
   Genes: WP_047151577.1 or WP_047154350.1

12. CTP synthase (glutamine) (CTPS2), EC 6.3.4.2
   ATP + L-Glutamine + H2O + UTP => ADP + CTP + L-Glutamate + 2 H+ + Phosphate  (cytosol)
   Genes: WP_047150750.1

13. Dihydoorotic acid dehydrogenase  irreversible (DHORDi), EC 1.3.99.11
   (S)-Dihydroorotate + O2 => Hydrogen peroxide + Orotate  (cytosol)
   Genes: WP_047151579.1 and WP_047151580.1

14. Orotate phosphoribosyltransferase (ORPT), EC 2.4.2.10
   Orotidine 5'-phosphate + Diphosphate <=> Orotate + 5-Phospho-alpha-D-ribose 1-diphosphate  (cytosol)
   Genes: WP_047151582.1

15. Glutamine phosphoribosyldiphosphate amidotransferase (GLUPRT), EC 2.4.2.14
   L-Glutamine + H2O + 5-Phospho-alpha-D-ribose 1-diphosphate => L-Glutamate + Diphosphate + 5-Phospho-beta-D-ribosylamine  (cytosol)
   Genes: WP_047152534.1 or WP_047152941.1

16. Phosphoribosylglycinamide synthase (PRAGSr), EC 6.3.4.13
   ATP + Glycine + 5-Phospho-beta-D-ribosylamine <=> ADP + N1-(5-Phospho-D-ribosyl)glycinamide + H+ + Phosphate  (cytosol)
   Genes: WP_047152452.1

17. GAR transformylase-T (GART), EC 2.1.2.-
   ATP + Formate + N1-(5-Phospho-D-ribosyl)glycinamide => ADP + N2-Formyl-N1-(5-phospho-D-ribosyl)glycinamide + H+ + Phosphate  (cytosol)
   Genes: WP_047152940.1

18. IMP dehydrogenase (IMPD), EC 1.1.1.205
   H2O + IMP + NAD+ => H+ + NADH + Xanthosine 5'-phosphate  (cytosol)
   Genes: WP_047150425.1 or WP_047152147.1 or WP_047153837.1

19. GMP synthase (GMPS2), EC 6.3.5.2
   ATP + L-Glutamine + H2O + Xanthosine 5'-phosphate => AMP + L-Glutamate + GMP + 2 H+ + Diphosphate  (cytosol)
   Genes: WP_047152443.1

20. Guanylate kinase  GMPdATP (GK2), EC 2.7.4.8
   DATP + GMP <=> DADP + GDP  (cytosol)
   Genes: WP_047151588.1 or WP_047152848.1

21. Orotidine-5'-phosphate decarboxylase (OMPDC), EC 4.1.1.23
   H+ + Orotidine 5'-phosphate => CO2 + UMP  (cytosol)
   Genes: WP_047151581.1

22. Phosphoribosylaminoimidazolesuccinocarboxamide synthase (PRASCSi), EC 6.3.2.6
   5-amino-1-(5-phospho-D-ribosyl)imidazole-4-carboxylate + L-Aspartate + ATP => (S)-2-[5-Amino-1-(5-phospho-D-ribosyl)imidazole-4-carboxamido]succinate + ADP + H+ + Phosphate  (cytosol)
   Genes: WP_047152533.1 or WP_047152943.1

Genes: WP_047152446.1, WP_047152451.1, WP_047151407.1, WP_047150750.1, WP_047151579.1, WP_047151580.1, WP_047151577.1, WP_047154350.1, WP_047152450.1, WP_047152940.1, WP_047151588.1, WP_047152848.1, WP_047152534.1, WP_047152941.1, WP_047152443.1, WP_047150425.1, WP_047152147.1, WP_047153837.1, WP_047151581.1, WP_047151582.1, WP_047152452.1, WP_047152947.1, WP_047152533.1, WP_047152943.1, WP_047154344.1